Molybdopterin biosynthesis in Kinneretia aquatilis

Class: Cofactor biosynthesis. Proteins placed by automatic annotation (unreviewed entries).

Member: molybdopterin synthase (EC 2.8.1.12). Genes: C1O66_07175 (A0A2N8L1L7)
  2 [molybdopterin-synthase sulfur-carrier protein]-C-terminal-Gly-aminoethanethioate + cyclic pyranopterin phosphate + H2O = molybdopterin + 2 [molybdopterin-synthase sulfur-carrier protein]-C-terminal Gly-Gly + 2 H(+) [RHEA:26333]
Member: molybdopterin adenylyltransferase (EC 2.7.7.75). Genes: C1O66_22855 (A0A2N8KST8)
  molybdopterin + ATP + H(+) = adenylyl-molybdopterin + diphosphate [RHEA:31331]
Member: molybdopterin molybdotransferase (EC 2.10.1.1). Genes: C1O66_07720 (A0A2N8L1R6)
  adenylyl-molybdopterin + molybdate = Mo-molybdopterin + AMP + H(+) [RHEA:35047]
Member: GTP 3',8-cyclase (EC 4.1.99.22). Genes: moaA (C1O66_07885, A0A2N8KVM3)
  GTP + AH2 + S-adenosyl-L-methionine = (8S)-3',8-cyclo-7,8-dihydroguanosine 5'-triphosphate + 5'-deoxyadenosine + L-methionine + A + H(+) [RHEA:49576]
Member: cyclic pyranopterin monophosphate synthase (EC 4.6.1.17). Genes: moaC (C1O66_15110, A0A2N8KZ38)
  (8S)-3',8-cyclo-7,8-dihydroguanosine 5'-triphosphate = cyclic pyranopterin phosphate + diphosphate [RHEA:49580]
